Pathway: Vitamin B6 metabolism - Halarcobacter anaerophilus
KEGG pathway aana00750
Organism: Halarcobacter anaerophilus (Prokaryotes > Bacteria > Campylobacterota > Halarcobacter)
The steps and any description are KEGG's general ones. This genome's genes are matched to them by orthology.
Class: Metabolism > Metabolism of cofactors and vitamins

Pyridoxal phosphate biosynthesis, erythrose-4P => pyridoxal-P (module M00124, partly present):
1. D-Erythrose 4-phosphate <=> 4-Phospho-D-erythronate. Reaction R01825. No gene is listed for this step.
2. 4-Phospho-D-erythronate <=> 2-Oxo-3-hydroxy-4-phosphobutanoate. Reaction R04210. No gene is listed for this step.
3. 2-Oxo-3-hydroxy-4-phosphobutanoate <=> O-Phospho-4-hydroxy-L-threonine. Reaction R05085. No gene is listed for this step.
4. O-Phospho-4-hydroxy-L-threonine => 2-Amino-3-oxo-4-phosphonooxybutyrate. O-Phospho-4-hydroxy-L-threonine + NAD+ <=> 2-Amino-3-oxo-4-phosphonooxybutyrate + NADH + H+ (R05681, EC 1.1.1.262). Catalysed by 4-hydroxythreonine-4-phosphate dehydrogenase: pdxA (AANAER_0875).
5. 2-Amino-3-oxo-4-phosphonooxybutyrate => 3-Amino-2-oxopropyl phosphate. 2-Amino-3-oxo-4-phosphonooxybutyrate <=> 3-Amino-2-oxopropyl phosphate + CO2 (R07406, EC 1.1.1.262). Catalysed by 4-hydroxythreonine-4-phosphate dehydrogenase: pdxA.
6. 3-Amino-2-oxopropyl phosphate => Pyridoxine phosphate. 3-Amino-2-oxopropyl phosphate + 1-Deoxy-D-xylulose 5-phosphate <=> Pyridoxine phosphate + Orthophosphate + 2 H2O (R05838, EC 2.6.99.2). Catalysed by pyridoxine 5-phosphate synthase: pdxJ (AANAER_0876).
7. Pyridoxine phosphate => Pyridoxal phosphate. Pyridoxine phosphate + Oxygen <=> Hydrogen peroxide + Pyridoxal phosphate (R00278, EC 1.4.3.5). Catalysed by pyridoxamine 5'-phosphate oxidase: pdxH (AANAER_1345).

Further reactions:
  O-Phospho-4-hydroxy-L-threonine => 4-Hydroxy-L-threonine. O-Phospho-4-hydroxy-L-threonine + H2O <=> 4-Hydroxy-L-threonine + Orthophosphate (R05086, EC 4.2.3.1). Catalysed by threonine synthase: thrC (AANAER_0456).
  Pyridoxine <=> Pyridoxal. Pyridoxine + Oxygen <=> Pyridoxal + Hydrogen peroxide (R01711, EC 1.4.3.5). Catalysed by pyridoxamine 5'-phosphate oxidase: pdxH.
  Pyridoxamine phosphate => Pyridoxal phosphate. Pyridoxamine phosphate + H2O + Oxygen <=> Pyridoxal phosphate + Ammonia + Hydrogen peroxide (R00277, EC 1.4.3.5). Catalysed by pyridoxamine 5'-phosphate oxidase: pdxH.
  Pyridoxamine <=> Pyridoxal. Pyridoxamine + H2O + Oxygen <=> Pyridoxal + Ammonia + Hydrogen peroxide (R01710, EC 1.4.3.5). Catalysed by pyridoxamine 5'-phosphate oxidase: pdxH.
